Solute transport > carrier-mediated transport > DMT superfamily > NST-TPT group > nucleotide sugar transporter (CSTLP)
Solanum lycopersicum, MapMan bin assignment (PLAZA 5.0)

Identifier: 24.2.1.1.7
Parent bin: Solute transport > carrier-mediated transport > DMT superfamily > NST-TPT group

Genes assigned to this bin (2):
- LOC101267749 (CMP-sialic acid transporter 1)
- LOC101249134 (putative CMP-sialic acid transporter 4)
